Thecc1EG006638 targets
Theobroma cacao, PlantRegMap

Method: promoter scan with the factor's binding motif, no further support

Genes with the motif in their promoter (751):
Thecc1EG025977, Thecc1EG007395, Thecc1EG005531, Thecc1EG011305, Thecc1EG007388, Thecc1EG016788, Thecc1EG030385, Thecc1EG026117, Thecc1EG010748, Thecc1EG025535, Thecc1EG025923, Thecc1EG015225, Thecc1EG017881, Thecc1EG012069, Thecc1EG039636, Thecc1EG020228, Thecc1EG041152, Thecc1EG047056, Thecc1EG025437, Thecc1EG011600, Thecc1EG009512, Thecc1EG012973, Thecc1EG045113, Thecc1EG038216, Thecc1EG034872,
Thecc1EG014303, Thecc1EG007559, Thecc1EG006783, Thecc1EG019971, Thecc1EG031194, Thecc1EG038899, Thecc1EG021660, Thecc1EG007933, Thecc1EG006352, Thecc1EG046890, Thecc1EG006969, Thecc1EG022394, Thecc1EG044266, Thecc1EG040740, Thecc1EG020018, Thecc1EG029409, Thecc1EG017188, Thecc1EG014695, Thecc1EG033634, Thecc1EG012897, Thecc1EG029536, Thecc1EG042003, Thecc1EG035658, Thecc1EG010479, Thecc1EG022383,
Thecc1EG027056, Thecc1EG006299, Thecc1EG016142, Thecc1EG043494, Thecc1EG028361, Thecc1EG030386, Thecc1EG032992, Thecc1EG036269, Thecc1EG022629, Thecc1EG024085, Thecc1EG010275, Thecc1EG012202, Thecc1EG032491, Thecc1EG030611, Thecc1EG032203, Thecc1EG014643, Thecc1EG030892, Thecc1EG020371, Thecc1EG019698, Thecc1EG037795, Thecc1EG017271, Thecc1EG040313, Thecc1EG040203, Thecc1EG022137, Thecc1EG016936,
Thecc1EG024176, Thecc1EG015188, Thecc1EG006157, Thecc1EG034795, Thecc1EG028013, Thecc1EG014772, Thecc1EG004743, Thecc1EG007071, Thecc1EG031256, Thecc1EG043208, Thecc1EG015428, Thecc1EG021765, Thecc1EG004127, Thecc1EG044736, Thecc1EG018167, Thecc1EG016402, Thecc1EG022276, Thecc1EG020110, Thecc1EG029069, Thecc1EG030278, Thecc1EG021627, Thecc1EG016928, Thecc1EG014648, Thecc1EG040867, Thecc1EG037904,
Thecc1EG021117, Thecc1EG015461, Thecc1EG036791, Thecc1EG000673, Thecc1EG026686, Thecc1EG026852, Thecc1EG012089, Thecc1EG007088, Thecc1EG036996, Thecc1EG032209, Thecc1EG015050, Thecc1EG023110, Thecc1EG037828, Thecc1EG040713, Thecc1EG035997, Thecc1EG038506, Thecc1EG006659, Thecc1EG036576, Thecc1EG006702, Thecc1EG045065, Thecc1EG034135, Thecc1EG005724, Thecc1EG031957, Thecc1EG034472, Thecc1EG023986,
Thecc1EG042287, Thecc1EG020411, Thecc1EG031171, Thecc1EG021339, Thecc1EG025591, Thecc1EG034622, Thecc1EG001888, Thecc1EG001551, Thecc1EG024623, Thecc1EG007030, Thecc1EG006763, Thecc1EG042253, Thecc1EG005337, Thecc1EG037141, Thecc1EG025678, Thecc1EG037662, Thecc1EG044615, Thecc1EG001000, Thecc1EG042286, Thecc1EG031510, Thecc1EG045431, Thecc1EG037595, Thecc1EG013524, Thecc1EG026348, Thecc1EG032018,
Thecc1EG009871, Thecc1EG042507, Thecc1EG044444, Thecc1EG006517, Thecc1EG039448, Thecc1EG045583, Thecc1EG017159, Thecc1EG043264, Thecc1EG025459, Thecc1EG006130, Thecc1EG005032, Thecc1EG025908, Thecc1EG036062, Thecc1EG037368, Thecc1EG028492, Thecc1EG026025, Thecc1EG031055, Thecc1EG030575, Thecc1EG036519, Thecc1EG037752, Thecc1EG011212, Thecc1EG003001, Thecc1EG028807, Thecc1EG007861, Thecc1EG004977,
Thecc1EG040920, Thecc1EG015985, Thecc1EG022135, Thecc1EG041287, Thecc1EG019499, Thecc1EG008042, Thecc1EG030008, Thecc1EG034760, Thecc1EG041300, Thecc1EG029983, Thecc1EG034468, Thecc1EG017301, Thecc1EG012070, Thecc1EG007025, Thecc1EG024145, Thecc1EG014477, Thecc1EG008258, Thecc1EG012023, Thecc1EG041337, Thecc1EG044583, Thecc1EG001193, Thecc1EG014945, Thecc1EG000392, Thecc1EG036372, Thecc1EG033493,
Thecc1EG044048, Thecc1EG039290, Thecc1EG030310, Thecc1EG016048, Thecc1EG011880, Thecc1EG044405, Thecc1EG045452, Thecc1EG030458, Thecc1EG028518, Thecc1EG030991, Thecc1EG044453, Thecc1EG006808, Thecc1EG036200, Thecc1EG044877, Thecc1EG004783, Thecc1EG037290, Thecc1EG000273, Thecc1EG040575, Thecc1EG006054, Thecc1EG045161, Thecc1EG000674, Thecc1EG046713, Thecc1EG035360, Thecc1EG042176, Thecc1EG030573,
Thecc1EG004470, Thecc1EG037811, Thecc1EG006305, Thecc1EG004839, Thecc1EG005005, Thecc1EG046224, Thecc1EG030234, Thecc1EG021645, Thecc1EG005268, Thecc1EG038397, Thecc1EG011817, Thecc1EG040278, Thecc1EG039087, Thecc1EG013483, Thecc1EG021684, Thecc1EG010229, Thecc1EG037319, Thecc1EG020829, Thecc1EG011811, Thecc1EG035067, Thecc1EG046915, Thecc1EG016733, Thecc1EG006544, Thecc1EG008850, Thecc1EG034378,
Thecc1EG036789, Thecc1EG025052, Thecc1EG034337, Thecc1EG029224, Thecc1EG022090, Thecc1EG029828, Thecc1EG040932, Thecc1EG015810, Thecc1EG029653, Thecc1EG023306, Thecc1EG028630, Thecc1EG001035, Thecc1EG004631, Thecc1EG027168, Thecc1EG006693, Thecc1EG033316, Thecc1EG001159, Thecc1EG040749, Thecc1EG032175, Thecc1EG024387, Thecc1EG043895, Thecc1EG014818, Thecc1EG010942, Thecc1EG012162, Thecc1EG036972,
Thecc1EG025953, Thecc1EG022126, Thecc1EG007351, Thecc1EG032194, Thecc1EG024889, Thecc1EG030544, Thecc1EG017464, Thecc1EG028741, Thecc1EG011861, Thecc1EG027097, Thecc1EG006865, Thecc1EG006758, Thecc1EG005901, Thecc1EG032325, Thecc1EG036577, Thecc1EG022138, Thecc1EG006744, Thecc1EG006772, Thecc1EG016840, Thecc1EG034739, Thecc1EG001749, Thecc1EG037478, Thecc1EG031631, Thecc1EG014532, Thecc1EG019103,
Thecc1EG004006, Thecc1EG041583, Thecc1EG026588, Thecc1EG026378, Thecc1EG042487, Thecc1EG024468, Thecc1EG029272, Thecc1EG002856, Thecc1EG022543, Thecc1EG009663, Thecc1EG015017, Thecc1EG029564, Thecc1EG011191, Thecc1EG043371, Thecc1EG029699, Thecc1EG017639, Thecc1EG007731, Thecc1EG005496, Thecc1EG037076, Thecc1EG000908, Thecc1EG012347, Thecc1EG004782, Thecc1EG015185, Thecc1EG026086, Thecc1EG034673,
Thecc1EG020454, Thecc1EG000363, Thecc1EG000589, Thecc1EG037753, Thecc1EG015527, Thecc1EG013925, Thecc1EG012231, Thecc1EG008928, Thecc1EG017195, Thecc1EG031374, Thecc1EG023945, Thecc1EG030090, Thecc1EG019984, Thecc1EG031134, Thecc1EG021815, Thecc1EG018330, Thecc1EG005662, Thecc1EG010256, Thecc1EG007211, Thecc1EG042605, Thecc1EG015432, Thecc1EG008074, Thecc1EG037755, Thecc1EG020351, Thecc1EG020617,
Thecc1EG026379, Thecc1EG026819, Thecc1EG006024, Thecc1EG016102, Thecc1EG037632, Thecc1EG041350, Thecc1EG004667, Thecc1EG014905, Thecc1EG004346, Thecc1EG005221, Thecc1EG019299, Thecc1EG010673, Thecc1EG006027, Thecc1EG021950, Thecc1EG001970, Thecc1EG011859, Thecc1EG038923, Thecc1EG022272, Thecc1EG000857, Thecc1EG019920, Thecc1EG006057, Thecc1EG041444, Thecc1EG020258, Thecc1EG040592, Thecc1EG030426,
Thecc1EG036647, Thecc1EG028837, Thecc1EG017158, Thecc1EG006796, Thecc1EG015843, Thecc1EG010559, Thecc1EG022179, Thecc1EG015034, Thecc1EG007342, Thecc1EG047045, Thecc1EG014089, Thecc1EG016099, Thecc1EG016837, Thecc1EG014279, Thecc1EG045652, Thecc1EG020375, Thecc1EG044263, Thecc1EG015605, Thecc1EG003999, Thecc1EG004995, Thecc1EG027704, Thecc1EG038069, Thecc1EG031297, Thecc1EG020487, Thecc1EG007445,
Thecc1EG000695, Thecc1EG002901, Thecc1EG042227, Thecc1EG000937, Thecc1EG001687, Thecc1EG010715, Thecc1EG031929, Thecc1EG016347, Thecc1EG022108, Thecc1EG019085, Thecc1EG026468, Thecc1EG030500, Thecc1EG034929, Thecc1EG034360, Thecc1EG016668, Thecc1EG045029, Thecc1EG004275, Thecc1EG001352, Thecc1EG007461, Thecc1EG005082, Thecc1EG021870, Thecc1EG014407, Thecc1EG045377, Thecc1EG040702, Thecc1EG033846,
Thecc1EG004137, Thecc1EG010612, Thecc1EG015150, Thecc1EG025164, Thecc1EG033903, Thecc1EG027045, Thecc1EG005279, Thecc1EG015653, Thecc1EG036867, Thecc1EG029252, Thecc1EG001538, Thecc1EG027014, Thecc1EG010133, Thecc1EG034134, Thecc1EG006898, Thecc1EG019096, Thecc1EG007113, Thecc1EG042294, Thecc1EG032563, Thecc1EG022216, Thecc1EG028032, Thecc1EG030600, Thecc1EG034404, Thecc1EG038233, Thecc1EG000735,
Thecc1EG046998, Thecc1EG010503, Thecc1EG036862, Thecc1EG042998, Thecc1EG014130, Thecc1EG004912, Thecc1EG000824, Thecc1EG041634, Thecc1EG016634, Thecc1EG030904, Thecc1EG001246, Thecc1EG032020, Thecc1EG025551, Thecc1EG006968, Thecc1EG011083, Thecc1EG006322, Thecc1EG045967, Thecc1EG031417, Thecc1EG035080, Thecc1EG007786, Thecc1EG032657, Thecc1EG010561, Thecc1EG030707, Thecc1EG026735, Thecc1EG042893,
Thecc1EG023811, Thecc1EG024568, Thecc1EG038713, Thecc1EG035690, Thecc1EG037410, Thecc1EG034748, Thecc1EG016147, Thecc1EG021661, Thecc1EG020353, Thecc1EG006694, Thecc1EG007803, Thecc1EG031744, Thecc1EG011260, Thecc1EG016770, Thecc1EG007194, Thecc1EG011378, Thecc1EG029650, Thecc1EG029744, Thecc1EG012024, Thecc1EG039092, Thecc1EG034585, Thecc1EG014311, Thecc1EG020407, Thecc1EG016109, Thecc1EG003918,
Thecc1EG014647, Thecc1EG046231, Thecc1EG037599, Thecc1EG020550, Thecc1EG005355, Thecc1EG026178, Thecc1EG020453, Thecc1EG035474, Thecc1EG012335, Thecc1EG024983, Thecc1EG011354, Thecc1EG007749, Thecc1EG016186, Thecc1EG011684, Thecc1EG007222, Thecc1EG040590, Thecc1EG020417, Thecc1EG045137, Thecc1EG026685, Thecc1EG030338, Thecc1EG019635, Thecc1EG034485, Thecc1EG041151, Thecc1EG034441, Thecc1EG029800,
Thecc1EG043127, Thecc1EG029753, Thecc1EG026565, Thecc1EG034586, Thecc1EG042606, Thecc1EG029425, Thecc1EG036223, Thecc1EG015980, Thecc1EG043370, Thecc1EG029674, Thecc1EG015663, Thecc1EG020389, Thecc1EG025048, Thecc1EG018331, Thecc1EG004668, Thecc1EG029781, Thecc1EG011641, Thecc1EG006602, Thecc1EG002334, Thecc1EG002054, Thecc1EG021074, Thecc1EG025067, Thecc1EG012192, Thecc1EG029382, Thecc1EG031615,
Thecc1EG025219, Thecc1EG029743, Thecc1EG019803, Thecc1EG038136, Thecc1EG038176, Thecc1EG020227, Thecc1EG022873, Thecc1EG000828, Thecc1EG042563, Thecc1EG009063, Thecc1EG033656, Thecc1EG020661, Thecc1EG021536, Thecc1EG005553, Thecc1EG018705, Thecc1EG042242, Thecc1EG010975, Thecc1EG014894, Thecc1EG030680, Thecc1EG014522, Thecc1EG037554, Thecc1EG016564, Thecc1EG020910, Thecc1EG024598, Thecc1EG013775,
Thecc1EG025816, Thecc1EG010655, Thecc1EG011017, Thecc1EG024940, Thecc1EG015207, Thecc1EG017267, Thecc1EG042968, Thecc1EG016559, Thecc1EG015881, Thecc1EG037955, Thecc1EG002458, Thecc1EG004630, Thecc1EG040058, Thecc1EG026514, Thecc1EG040074, Thecc1EG030537, Thecc1EG025933, Thecc1EG025849, Thecc1EG003642, Thecc1EG045682, Thecc1EG034305, Thecc1EG014571, Thecc1EG015192, Thecc1EG005181, Thecc1EG026326,
Thecc1EG041882, Thecc1EG028913, Thecc1EG046301, Thecc1EG026330, Thecc1EG043128, Thecc1EG036910, Thecc1EG000955, Thecc1EG002551, Thecc1EG042323, Thecc1EG029371, Thecc1EG021441, Thecc1EG007949, Thecc1EG038586, Thecc1EG015015, Thecc1EG022598, Thecc1EG028841, Thecc1EG037284, Thecc1EG010069, Thecc1EG000724, Thecc1EG041640, Thecc1EG007264, Thecc1EG037160, Thecc1EG001019, Thecc1EG034892, Thecc1EG034913,
Thecc1EG041076, Thecc1EG006140, Thecc1EG036391, Thecc1EG006713, Thecc1EG018676, Thecc1EG012163, Thecc1EG002034, Thecc1EG041738, Thecc1EG044677, Thecc1EG041338, Thecc1EG012421, Thecc1EG000243, Thecc1EG019668, Thecc1EG019537, Thecc1EG008075, Thecc1EG015355, Thecc1EG042175, Thecc1EG017745, Thecc1EG035580, Thecc1EG017467, Thecc1EG016401, Thecc1EG015838, Thecc1EG006336, Thecc1EG028739, Thecc1EG026689,
Thecc1EG021067, Thecc1EG041391, Thecc1EG015205, Thecc1EG042510, Thecc1EG038153, Thecc1EG018696, Thecc1EG039514, Thecc1EG025810, Thecc1EG001092, Thecc1EG040868, Thecc1EG004402, Thecc1EG011145, Thecc1EG034558, Thecc1EG033111, Thecc1EG016652, Thecc1EG037873, Thecc1EG030799, Thecc1EG018979, Thecc1EG001539, Thecc1EG046223, Thecc1EG036279, Thecc1EG016908, Thecc1EG005951, Thecc1EG032262, Thecc1EG037263,
Thecc1EG034019, Thecc1EG042753, Thecc1EG011751, Thecc1EG022298, Thecc1EG016061, Thecc1EG007294, Thecc1EG025260, Thecc1EG014962, Thecc1EG004913, Thecc1EG034779, Thecc1EG034548, Thecc1EG032333, Thecc1EG009715, Thecc1EG021218, Thecc1EG005224, Thecc1EG002784, Thecc1EG021967, Thecc1EG002968, Thecc1EG034016, Thecc1EG006170, Thecc1EG041698, Thecc1EG034306, Thecc1EG045604, Thecc1EG006850, Thecc1EG034561,
Thecc1EG045260, Thecc1EG009037, Thecc1EG025976, Thecc1EG033715, Thecc1EG006073, Thecc1EG028915, Thecc1EG011113, Thecc1EG042528, Thecc1EG025985, Thecc1EG011966, Thecc1EG035629, Thecc1EG002121, Thecc1EG026347, Thecc1EG000194, Thecc1EG000144, Thecc1EG034223, Thecc1EG017042, Thecc1EG002942, Thecc1EG030035, Thecc1EG005280, Thecc1EG040027, Thecc1EG014458, Thecc1EG005924, Thecc1EG006058, Thecc1EG029450,
Thecc1EG034428, Thecc1EG029645, Thecc1EG011608, Thecc1EG014122, Thecc1EG022472, Thecc1EG029816, Thecc1EG030968, Thecc1EG020242, Thecc1EG036994, Thecc1EG034078, Thecc1EG037113, Thecc1EG032716, Thecc1EG046804, Thecc1EG037631, Thecc1EG043446, Thecc1EG037959, Thecc1EG041801, Thecc1EG022034, Thecc1EG009668, Thecc1EG036648, Thecc1EG014278, Thecc1EG030762, Thecc1EG003145, Thecc1EG016269, Thecc1EG012656,
Thecc1EG031586
